Organism: Cryobacterium serini. Proteins placed by automatic annotation (unreviewed entries).

Sub-pathway: phenylpyruvate from prephenate
Step 1 of 1: prephenate dehydratase (EC 4.2.1.51). Genes: pheA (E3T51_03630, A0A4R9BRS2)
  prephenate + H(+) = 3-phenylpyruvate + CO2 + H2O [RHEA:21648]

Pathway: L-phenylalanine biosynthesis (amino-acid biosynthesis) in Cryobacterium serini.
